Organism: Panicum virgatum
Source: PlantRegMap (part 9 of 12)

Genes with the motif in their promoter, continued:
Pavir.7KG416500 Pavir.7KG416900 Pavir.7KG417600 Pavir.7KG417700 Pavir.7KG418200 Pavir.7KG418500 Pavir.7KG418900 Pavir.7KG419200 Pavir.7KG420200 Pavir.7KG420800 Pavir.7KG421700 Pavir.7KG422900 Pavir.7KG423200 Pavir.7KG423300 Pavir.7KG424900 Pavir.7KG425000 Pavir.7KG425100 Pavir.7KG425400 Pavir.7KG426900 Pavir.7KG428100 Pavir.7KG428600 Pavir.7KG428900 Pavir.7KG429100 Pavir.7KG429200 Pavir.7KG429700
Pavir.7KG429900 Pavir.7KG430100 Pavir.7KG430500 Pavir.7KG432100 Pavir.7KG432900 Pavir.7KG433000 Pavir.7KG433100 Pavir.7KG433200 Pavir.7KG433600 Pavir.7KG434100 Pavir.7KG434200 Pavir.7KG434800 Pavir.7NG000700 Pavir.7NG002900 Pavir.7NG003000 Pavir.7NG003500 Pavir.7NG003700 Pavir.7NG003800 Pavir.7NG004100 Pavir.7NG004400 Pavir.7NG004800 Pavir.7NG005100 Pavir.7NG005200 Pavir.7NG005700 Pavir.7NG005900
Pavir.7NG006000 Pavir.7NG006800 Pavir.7NG007200 Pavir.7NG007900 Pavir.7NG008100 Pavir.7NG008300 Pavir.7NG008700 Pavir.7NG009100 Pavir.7NG010100 Pavir.7NG011000 Pavir.7NG011600 Pavir.7NG013100 Pavir.7NG013200 Pavir.7NG014400 Pavir.7NG016900 Pavir.7NG017200 Pavir.7NG017500 Pavir.7NG017600 Pavir.7NG018000 Pavir.7NG019000 Pavir.7NG019300 Pavir.7NG020400 Pavir.7NG020700 Pavir.7NG021600 Pavir.7NG021700
Pavir.7NG022500 Pavir.7NG024100 Pavir.7NG024200 Pavir.7NG024400 Pavir.7NG024500 Pavir.7NG025500 Pavir.7NG028200 Pavir.7NG028400 Pavir.7NG028800 Pavir.7NG029600 Pavir.7NG029700 Pavir.7NG030000 Pavir.7NG030100 Pavir.7NG030200 Pavir.7NG030300 Pavir.7NG031600 Pavir.7NG032500 Pavir.7NG032800 Pavir.7NG032900 Pavir.7NG033000 Pavir.7NG033800 Pavir.7NG033900 Pavir.7NG036200 Pavir.7NG036300 Pavir.7NG037300
Pavir.7NG037400 Pavir.7NG037800 Pavir.7NG038000 Pavir.7NG038100 Pavir.7NG038800 Pavir.7NG039200 Pavir.7NG039500 Pavir.7NG039800 Pavir.7NG039900 Pavir.7NG040700 Pavir.7NG041300 Pavir.7NG041600 Pavir.7NG041800 Pavir.7NG041900 Pavir.7NG042200 Pavir.7NG042600 Pavir.7NG043300 Pavir.7NG044900 Pavir.7NG045100 Pavir.7NG047000 Pavir.7NG047100 Pavir.7NG047800 Pavir.7NG048100 Pavir.7NG049000 Pavir.7NG049100
Pavir.7NG049900 Pavir.7NG051400 Pavir.7NG052700 Pavir.7NG053000 Pavir.7NG053100 Pavir.7NG053200 Pavir.7NG053600 Pavir.7NG054300 Pavir.7NG054500 Pavir.7NG054600 Pavir.7NG056200 Pavir.7NG056300 Pavir.7NG056400 Pavir.7NG058000 Pavir.7NG059400 Pavir.7NG060300 Pavir.7NG061000 Pavir.7NG061800 Pavir.7NG063600 Pavir.7NG064000 Pavir.7NG064500 Pavir.7NG064800 Pavir.7NG065000 Pavir.7NG066100 Pavir.7NG067200
Pavir.7NG068800 Pavir.7NG073100 Pavir.7NG073400 Pavir.7NG073600 Pavir.7NG074500 Pavir.7NG075200 Pavir.7NG076800 Pavir.7NG077000 Pavir.7NG078000 Pavir.7NG078800 Pavir.7NG079100 Pavir.7NG079500 Pavir.7NG080400 Pavir.7NG080600 Pavir.7NG081300 Pavir.7NG081400 Pavir.7NG082100 Pavir.7NG082600 Pavir.7NG082700 Pavir.7NG083700 Pavir.7NG084800 Pavir.7NG084900 Pavir.7NG085500 Pavir.7NG085700 Pavir.7NG086400
Pavir.7NG087700 Pavir.7NG088900 Pavir.7NG089000 Pavir.7NG091200 Pavir.7NG093700 Pavir.7NG096000 Pavir.7NG096300 Pavir.7NG097000 Pavir.7NG097100 Pavir.7NG097600 Pavir.7NG098100 Pavir.7NG098500 Pavir.7NG098600 Pavir.7NG099400 Pavir.7NG099600 Pavir.7NG100800 Pavir.7NG101200 Pavir.7NG102700 Pavir.7NG103100 Pavir.7NG103300 Pavir.7NG104900 Pavir.7NG106900 Pavir.7NG107100 Pavir.7NG107300 Pavir.7NG107500
Pavir.7NG108100 Pavir.7NG108200 Pavir.7NG108600 Pavir.7NG109500 Pavir.7NG110100 Pavir.7NG110700 Pavir.7NG110900 Pavir.7NG111600 Pavir.7NG113400 Pavir.7NG113500 Pavir.7NG113600 Pavir.7NG113700 Pavir.7NG113900 Pavir.7NG114200 Pavir.7NG114400 Pavir.7NG114600 Pavir.7NG114700 Pavir.7NG115400 Pavir.7NG116200 Pavir.7NG116400 Pavir.7NG116800 Pavir.7NG117200 Pavir.7NG117300 Pavir.7NG117900 Pavir.7NG118500
Pavir.7NG119200 Pavir.7NG119600 Pavir.7NG119900 Pavir.7NG120100 Pavir.7NG120500 Pavir.7NG121000 Pavir.7NG121400 Pavir.7NG122200 Pavir.7NG122300 Pavir.7NG122900 Pavir.7NG124500 Pavir.7NG124600 Pavir.7NG125900 Pavir.7NG126800 Pavir.7NG127200 Pavir.7NG127300 Pavir.7NG127700 Pavir.7NG128200 Pavir.7NG129700 Pavir.7NG130100 Pavir.7NG130200 Pavir.7NG130300 Pavir.7NG130600 Pavir.7NG131500 Pavir.7NG132500
Pavir.7NG132600 Pavir.7NG132800 Pavir.7NG134000 Pavir.7NG134200 Pavir.7NG134400 Pavir.7NG134600 Pavir.7NG134900 Pavir.7NG136300 Pavir.7NG137500 Pavir.7NG138000 Pavir.7NG139300 Pavir.7NG141100 Pavir.7NG141700 Pavir.7NG141800 Pavir.7NG142200 Pavir.7NG142300 Pavir.7NG142400 Pavir.7NG142700 Pavir.7NG143600 Pavir.7NG143800 Pavir.7NG144200 Pavir.7NG145100 Pavir.7NG145200 Pavir.7NG145300 Pavir.7NG146800
Pavir.7NG147100 Pavir.7NG147400 Pavir.7NG147500 Pavir.7NG148400 Pavir.7NG148800 Pavir.7NG149600 Pavir.7NG151100 Pavir.7NG152600 Pavir.7NG153000 Pavir.7NG154400 Pavir.7NG154600 Pavir.7NG154700 Pavir.7NG154800 Pavir.7NG155100 Pavir.7NG155200 Pavir.7NG157400 Pavir.7NG157900 Pavir.7NG159600 Pavir.7NG159800 Pavir.7NG161000 Pavir.7NG161100 Pavir.7NG162300 Pavir.7NG162500 Pavir.7NG163000 Pavir.7NG163100
Pavir.7NG163300 Pavir.7NG163600 Pavir.7NG165200 Pavir.7NG166900 Pavir.7NG167100 Pavir.7NG168100 Pavir.7NG168500 Pavir.7NG168600 Pavir.7NG169200 Pavir.7NG170300 Pavir.7NG170400 Pavir.7NG170900 Pavir.7NG171300 Pavir.7NG171600 Pavir.7NG172400 Pavir.7NG173200 Pavir.7NG174700 Pavir.7NG174800 Pavir.7NG175700 Pavir.7NG177200 Pavir.7NG177300 Pavir.7NG177500 Pavir.7NG178000 Pavir.7NG178600 Pavir.7NG180200
Pavir.7NG180300 Pavir.7NG180800 Pavir.7NG181400 Pavir.7NG181600 Pavir.7NG181800 Pavir.7NG182200 Pavir.7NG183000 Pavir.7NG183200 Pavir.7NG184100 Pavir.7NG184300 Pavir.7NG184900 Pavir.7NG185000 Pavir.7NG185300 Pavir.7NG185800 Pavir.7NG186500 Pavir.7NG186700 Pavir.7NG186900 Pavir.7NG187200 Pavir.7NG187300 Pavir.7NG188000 Pavir.7NG188400 Pavir.7NG188700 Pavir.7NG189000 Pavir.7NG189200 Pavir.7NG189600
Pavir.7NG189900 Pavir.7NG190100 Pavir.7NG190600 Pavir.7NG190700 Pavir.7NG190800 Pavir.7NG190900 Pavir.7NG191600 Pavir.7NG192300 Pavir.7NG192800 Pavir.7NG193000 Pavir.7NG193200 Pavir.7NG193800 Pavir.7NG194900 Pavir.7NG196100 Pavir.7NG196200 Pavir.7NG196700 Pavir.7NG198200 Pavir.7NG199100 Pavir.7NG199600 Pavir.7NG199800 Pavir.7NG199900 Pavir.7NG200700 Pavir.7NG201100 Pavir.7NG201200 Pavir.7NG201400
Pavir.7NG201500 Pavir.7NG201700 Pavir.7NG201800 Pavir.7NG202300 Pavir.7NG202400 Pavir.7NG203400 Pavir.7NG204100 Pavir.7NG204300 Pavir.7NG205000 Pavir.7NG205100 Pavir.7NG205300 Pavir.7NG205400 Pavir.7NG205500 Pavir.7NG206100 Pavir.7NG206700 Pavir.7NG206900 Pavir.7NG207100 Pavir.7NG207300 Pavir.7NG207900 Pavir.7NG208100 Pavir.7NG210400 Pavir.7NG210800 Pavir.7NG211000 Pavir.7NG211300 Pavir.7NG211800
Pavir.7NG212300 Pavir.7NG213800 Pavir.7NG214100 Pavir.7NG214700 Pavir.7NG215200 Pavir.7NG215300 Pavir.7NG217200 Pavir.7NG217300 Pavir.7NG217500 Pavir.7NG218800 Pavir.7NG218900 Pavir.7NG219100 Pavir.7NG219200 Pavir.7NG219400 Pavir.7NG219800 Pavir.7NG220100 Pavir.7NG220200 Pavir.7NG220400 Pavir.7NG220700 Pavir.7NG221300 Pavir.7NG221600 Pavir.7NG222600 Pavir.7NG222700 Pavir.7NG222800 Pavir.7NG222900
Pavir.7NG223100 Pavir.7NG223700 Pavir.7NG224000 Pavir.7NG225100 Pavir.7NG225200 Pavir.7NG225800 Pavir.7NG226100 Pavir.7NG226200 Pavir.7NG226800 Pavir.7NG226900 Pavir.7NG227400 Pavir.7NG227800 Pavir.7NG228800 Pavir.7NG229400 Pavir.7NG229700 Pavir.7NG229900 Pavir.7NG230000 Pavir.7NG230500 Pavir.7NG231100 Pavir.7NG231500 Pavir.7NG231700 Pavir.7NG232100 Pavir.7NG233000 Pavir.7NG233100 Pavir.7NG233400
Pavir.7NG233700 Pavir.7NG234900 Pavir.7NG235200 Pavir.7NG235300 Pavir.7NG235400 Pavir.7NG235900 Pavir.7NG236400 Pavir.7NG237200 Pavir.7NG237300 Pavir.7NG237400 Pavir.7NG237800 Pavir.7NG237900 Pavir.7NG238300 Pavir.7NG238400 Pavir.7NG239200 Pavir.7NG239300 Pavir.7NG239800 Pavir.7NG240000 Pavir.7NG240800 Pavir.7NG241400 Pavir.7NG242200 Pavir.7NG244100 Pavir.7NG244700 Pavir.7NG244800 Pavir.7NG245500
Pavir.7NG246700 Pavir.7NG247000 Pavir.7NG247400 Pavir.7NG247500 Pavir.7NG247700 Pavir.7NG248300 Pavir.7NG249100 Pavir.7NG250500 Pavir.7NG250900 Pavir.7NG251000 Pavir.7NG251500 Pavir.7NG251900 Pavir.7NG252500 Pavir.7NG252600 Pavir.7NG253600 Pavir.7NG253800 Pavir.7NG253900 Pavir.7NG254100 Pavir.7NG255200 Pavir.7NG256400 Pavir.7NG256800 Pavir.7NG258400 Pavir.7NG258900 Pavir.7NG259100 Pavir.7NG259600
Pavir.7NG259700 Pavir.7NG259900 Pavir.7NG260400 Pavir.7NG262000 Pavir.7NG264400 Pavir.7NG265600 Pavir.7NG265800 Pavir.7NG265900 Pavir.7NG266100 Pavir.7NG266200 Pavir.7NG266600 Pavir.7NG266700 Pavir.7NG267000 Pavir.7NG267200 Pavir.7NG267800 Pavir.7NG268300 Pavir.7NG269000 Pavir.7NG270000 Pavir.7NG271900 Pavir.7NG272000 Pavir.7NG272500 Pavir.7NG272600 Pavir.7NG273200 Pavir.7NG273800 Pavir.7NG274100
Pavir.7NG274600 Pavir.7NG274700 Pavir.7NG275100 Pavir.7NG276500 Pavir.7NG277300 Pavir.7NG277700 Pavir.7NG278000 Pavir.7NG278600 Pavir.7NG278900 Pavir.7NG279800 Pavir.7NG280100 Pavir.7NG280300 Pavir.7NG281000 Pavir.7NG281200 Pavir.7NG281700 Pavir.7NG282300 Pavir.7NG282800 Pavir.7NG283300 Pavir.7NG283400 Pavir.7NG283600 Pavir.7NG284100 Pavir.7NG284200 Pavir.7NG284900 Pavir.7NG285200 Pavir.7NG285400
Pavir.7NG286600 Pavir.7NG288100 Pavir.7NG288700 Pavir.7NG288800 Pavir.7NG289200 Pavir.7NG289300 Pavir.7NG289600 Pavir.7NG290200 Pavir.7NG290400 Pavir.7NG291400 Pavir.7NG292000 Pavir.7NG292600 Pavir.7NG292900 Pavir.7NG293900 Pavir.7NG294100 Pavir.7NG295100 Pavir.7NG296100 Pavir.7NG298000 Pavir.7NG298500 Pavir.7NG299100 Pavir.7NG299200 Pavir.7NG299900 Pavir.7NG301500 Pavir.7NG301800 Pavir.7NG302000
Pavir.7NG303400 Pavir.7NG303800 Pavir.7NG305400 Pavir.7NG306300 Pavir.7NG306600 Pavir.7NG307000 Pavir.7NG308300 Pavir.7NG308500 Pavir.7NG308800 Pavir.7NG308900 Pavir.7NG309400 Pavir.7NG309800 Pavir.7NG309900 Pavir.7NG311200 Pavir.7NG312200 Pavir.7NG312300 Pavir.7NG314100 Pavir.7NG315800 Pavir.7NG315900 Pavir.7NG316900 Pavir.7NG317700 Pavir.7NG317900 Pavir.7NG318100 Pavir.7NG318800 Pavir.7NG318900
Pavir.7NG320300 Pavir.7NG321000 Pavir.7NG321500 Pavir.7NG321700 Pavir.7NG321800 Pavir.7NG322200 Pavir.7NG322600 Pavir.7NG322700 Pavir.7NG322900 Pavir.7NG323000 Pavir.7NG323800 Pavir.7NG324500 Pavir.7NG324900 Pavir.7NG326000 Pavir.7NG326300 Pavir.7NG326600 Pavir.7NG326800 Pavir.7NG327500 Pavir.7NG327800 Pavir.7NG328000 Pavir.7NG328100 Pavir.7NG328200 Pavir.7NG329000 Pavir.7NG330200 Pavir.7NG330300
Pavir.7NG330500 Pavir.7NG330700 Pavir.7NG331800 Pavir.7NG332000 Pavir.7NG332100 Pavir.7NG332600 Pavir.7NG332700 Pavir.7NG333300 Pavir.7NG333400 Pavir.7NG333700 Pavir.7NG334800 Pavir.7NG335200 Pavir.7NG335300 Pavir.7NG336300 Pavir.7NG336600 Pavir.7NG336800 Pavir.7NG336900 Pavir.7NG337000 Pavir.7NG337500 Pavir.7NG337800 Pavir.7NG337900 Pavir.7NG338400 Pavir.7NG338500 Pavir.7NG338600 Pavir.7NG339000
Pavir.7NG339500 Pavir.7NG340000 Pavir.7NG340500 Pavir.7NG340600 Pavir.7NG342300 Pavir.7NG342500 Pavir.7NG343500 Pavir.7NG344200 Pavir.7NG344900 Pavir.7NG345400 Pavir.7NG345500 Pavir.7NG345700 Pavir.7NG346000 Pavir.7NG346100 Pavir.7NG346400 Pavir.7NG348100 Pavir.7NG348400 Pavir.7NG348500 Pavir.7NG348600 Pavir.7NG349300 Pavir.7NG349500 Pavir.7NG350000 Pavir.7NG350800 Pavir.7NG351000 Pavir.7NG351200
Pavir.7NG352500 Pavir.7NG352700 Pavir.7NG353500 Pavir.7NG354900 Pavir.7NG355000 Pavir.7NG355300 Pavir.7NG355700 Pavir.7NG355900 Pavir.7NG356000 Pavir.7NG356100 Pavir.7NG356200 Pavir.7NG357100 Pavir.7NG357600 Pavir.7NG357800 Pavir.7NG358800 Pavir.7NG359200 Pavir.7NG360000 Pavir.7NG360200 Pavir.7NG360400 Pavir.7NG361300 Pavir.7NG361700 Pavir.7NG361800 Pavir.7NG361900 Pavir.7NG362600 Pavir.7NG362900
Pavir.7NG363000 Pavir.7NG363200 Pavir.7NG363300 Pavir.7NG363400 Pavir.7NG363500 Pavir.7NG363700 Pavir.7NG363900 Pavir.7NG364100 Pavir.7NG364400 Pavir.7NG365100 Pavir.7NG365400 Pavir.7NG365500 Pavir.7NG366400 Pavir.7NG367400 Pavir.7NG367500 Pavir.7NG367600 Pavir.7NG369600 Pavir.7NG369900 Pavir.7NG370500 Pavir.7NG370600 Pavir.7NG370900 Pavir.7NG371300 Pavir.7NG372000 Pavir.7NG372800 Pavir.7NG372900
Pavir.7NG373200 Pavir.7NG375600 Pavir.7NG376300 Pavir.7NG376700 Pavir.7NG376800 Pavir.7NG377100 Pavir.7NG377500 Pavir.7NG379400 Pavir.7NG379600 Pavir.7NG379800 Pavir.7NG380200 Pavir.7NG380600 Pavir.7NG380700 Pavir.7NG381200 Pavir.7NG381500 Pavir.7NG382100 Pavir.7NG382500 Pavir.7NG383100 Pavir.7NG383400 Pavir.7NG383700 Pavir.7NG383900 Pavir.7NG384400 Pavir.7NG385200 Pavir.7NG386000 Pavir.7NG386400
Pavir.7NG387300 Pavir.7NG387600 Pavir.7NG388500 Pavir.7NG389300 Pavir.7NG390400 Pavir.7NG391500 Pavir.7NG391600 Pavir.7NG392000 Pavir.7NG392200 Pavir.7NG392300 Pavir.7NG392900 Pavir.7NG393300 Pavir.7NG394100 Pavir.7NG394200 Pavir.7NG394500 Pavir.7NG395600 Pavir.7NG395700 Pavir.7NG395900 Pavir.7NG396100 Pavir.7NG397000 Pavir.7NG397200 Pavir.7NG397300 Pavir.7NG397900 Pavir.7NG398300 Pavir.7NG398600
Pavir.7NG398800 Pavir.7NG398900 Pavir.7NG399100 Pavir.7NG399300 Pavir.7NG399500 Pavir.7NG399600 Pavir.7NG399700 Pavir.7NG400300 Pavir.7NG400700 Pavir.7NG401300 Pavir.7NG401400 Pavir.7NG402800 Pavir.7NG403700 Pavir.7NG403800 Pavir.7NG404000 Pavir.7NG404100 Pavir.7NG404400 Pavir.7NG404500 Pavir.7NG404600 Pavir.7NG404800 Pavir.7NG404900 Pavir.7NG405500 Pavir.7NG406200 Pavir.7NG406600 Pavir.7NG407500
Pavir.7NG408400 Pavir.7NG408600 Pavir.7NG408800 Pavir.7NG409400 Pavir.7NG409500 Pavir.7NG410300 Pavir.7NG410800 Pavir.7NG410900 Pavir.7NG411400 Pavir.7NG412500 Pavir.7NG413100 Pavir.7NG413400 Pavir.7NG413600 Pavir.7NG413700 Pavir.7NG413800 Pavir.7NG414800 Pavir.7NG414900 Pavir.7NG415200 Pavir.7NG416700 Pavir.7NG416900 Pavir.7NG417200 Pavir.7NG418400 Pavir.7NG419000 Pavir.7NG419100 Pavir.7NG419200
Pavir.7NG419400 Pavir.7NG419500 Pavir.7NG420400 Pavir.7NG420700 Pavir.7NG421700 Pavir.7NG422700 Pavir.7NG423500 Pavir.7NG423700 Pavir.7NG423800 Pavir.7NG424600 Pavir.7NG425200 Pavir.7NG425800 Pavir.7NG426000 Pavir.7NG426500 Pavir.7NG426600 Pavir.7NG426700 Pavir.7NG427200 Pavir.7NG429100 Pavir.7NG429200 Pavir.7NG429800 Pavir.7NG429900 Pavir.7NG430000 Pavir.7NG430200 Pavir.7NG430600 Pavir.7NG431100
Pavir.7NG432100 Pavir.7NG433100 Pavir.7NG433400 Pavir.7NG433500 Pavir.7NG434600 Pavir.7NG435500 Pavir.7NG436500 Pavir.7NG436600 Pavir.7NG436700 Pavir.7NG437400 Pavir.7NG437800 Pavir.7NG438100 Pavir.7NG439200 Pavir.7NG439700 Pavir.7NG440200 Pavir.7NG440500 Pavir.7NG440800 Pavir.7NG441800 Pavir.7NG442300 Pavir.7NG442500 Pavir.7NG443200 Pavir.7NG444000 Pavir.7NG444700 Pavir.7NG445300 Pavir.7NG445400
Pavir.7NG445500 Pavir.7NG446100 Pavir.7NG447200 Pavir.7NG447400 Pavir.7NG448200 Pavir.7NG448300 Pavir.7NG448500 Pavir.8KG000200 Pavir.8KG000700 Pavir.8KG000800 Pavir.8KG000900 Pavir.8KG002300 Pavir.8KG002500 Pavir.8KG002800 Pavir.8KG003400 Pavir.8KG004100 Pavir.8KG004600 Pavir.8KG005700 Pavir.8KG005800 Pavir.8KG006800 Pavir.8KG007100 Pavir.8KG008200 Pavir.8KG008800 Pavir.8KG009200 Pavir.8KG009400
Pavir.8KG009500 Pavir.8KG010000 Pavir.8KG010400 Pavir.8KG010600 Pavir.8KG012400 Pavir.8KG012600 Pavir.8KG014000 Pavir.8KG014100 Pavir.8KG014200 Pavir.8KG014500 Pavir.8KG014600 Pavir.8KG014800 Pavir.8KG015000 Pavir.8KG015300 Pavir.8KG015500 Pavir.8KG015700 Pavir.8KG016300 Pavir.8KG017500 Pavir.8KG017600 Pavir.8KG018700 Pavir.8KG019300 Pavir.8KG020700 Pavir.8KG021500 Pavir.8KG021800 Pavir.8KG023000
Pavir.8KG023200 Pavir.8KG023600 Pavir.8KG024900 Pavir.8KG025300 Pavir.8KG026100 Pavir.8KG026300 Pavir.8KG026400 Pavir.8KG026700 Pavir.8KG026900 Pavir.8KG027400 Pavir.8KG027700 Pavir.8KG027900 Pavir.8KG028200 Pavir.8KG028300 Pavir.8KG028500 Pavir.8KG028600 Pavir.8KG028700 Pavir.8KG029700 Pavir.8KG030300 Pavir.8KG030500 Pavir.8KG030700 Pavir.8KG031300 Pavir.8KG031400 Pavir.8KG031500 Pavir.8KG032200
Pavir.8KG032300 Pavir.8KG032500 Pavir.8KG032900 Pavir.8KG033000 Pavir.8KG033500 Pavir.8KG034100 Pavir.8KG034500 Pavir.8KG034700 Pavir.8KG035000 Pavir.8KG035100 Pavir.8KG035700 Pavir.8KG036900 Pavir.8KG037800 Pavir.8KG038700 Pavir.8KG040300 Pavir.8KG042600 Pavir.8KG044600 Pavir.8KG044900 Pavir.8KG045100 Pavir.8KG045200 Pavir.8KG045800 Pavir.8KG045900 Pavir.8KG046500 Pavir.8KG047100 Pavir.8KG049000
Pavir.8KG049100 Pavir.8KG049500 Pavir.8KG049700 Pavir.8KG051100 Pavir.8KG051200 Pavir.8KG051500 Pavir.8KG051700 Pavir.8KG051900 Pavir.8KG052000 Pavir.8KG052200 Pavir.8KG052300 Pavir.8KG052800 Pavir.8KG053600 Pavir.8KG054000 Pavir.8KG054500 Pavir.8KG054600 Pavir.8KG054800 Pavir.8KG055300 Pavir.8KG055400 Pavir.8KG056100 Pavir.8KG056200 Pavir.8KG057300 Pavir.8KG057600 Pavir.8KG057700 Pavir.8KG058800
Pavir.8KG058900 Pavir.8KG059200 Pavir.8KG060000 Pavir.8KG060100 Pavir.8KG060300 Pavir.8KG060700 Pavir.8KG061500 Pavir.8KG062200 Pavir.8KG062300 Pavir.8KG063100 Pavir.8KG064100 Pavir.8KG064400 Pavir.8KG065600 Pavir.8KG066100 Pavir.8KG066800 Pavir.8KG066900 Pavir.8KG067000 Pavir.8KG067300 Pavir.8KG067400 Pavir.8KG067600 Pavir.8KG068300 Pavir.8KG069300 Pavir.8KG069800 Pavir.8KG070200 Pavir.8KG070400
Pavir.8KG071300 Pavir.8KG072200 Pavir.8KG072800 Pavir.8KG073000 Pavir.8KG073100 Pavir.8KG074500 Pavir.8KG074800 Pavir.8KG075100 Pavir.8KG076600 Pavir.8KG077100 Pavir.8KG077200 Pavir.8KG077900 Pavir.8KG078400 Pavir.8KG078500 Pavir.8KG078600 Pavir.8KG078700 Pavir.8KG078800 Pavir.8KG079500 Pavir.8KG079600 Pavir.8KG080000 Pavir.8KG080100 Pavir.8KG080200 Pavir.8KG080400 Pavir.8KG080500 Pavir.8KG080900
Pavir.8KG081000 Pavir.8KG081100 Pavir.8KG082200 Pavir.8KG082300 Pavir.8KG082500 Pavir.8KG082800 Pavir.8KG083600 Pavir.8KG083700 Pavir.8KG083800 Pavir.8KG084100 Pavir.8KG084400 Pavir.8KG084700 Pavir.8KG084800 Pavir.8KG085400 Pavir.8KG086000 Pavir.8KG086100 Pavir.8KG087500 Pavir.8KG087700 Pavir.8KG088400 Pavir.8KG089200 Pavir.8KG090100 Pavir.8KG090200 Pavir.8KG090600 Pavir.8KG090700 Pavir.8KG091700
Pavir.8KG091800 Pavir.8KG092000 Pavir.8KG092400 Pavir.8KG092700 Pavir.8KG093000 Pavir.8KG094200 Pavir.8KG094600 Pavir.8KG094900 Pavir.8KG095100 Pavir.8KG095600 Pavir.8KG096100 Pavir.8KG096300 Pavir.8KG096500 Pavir.8KG096800 Pavir.8KG097600 Pavir.8KG098100 Pavir.8KG099400 Pavir.8KG099500 Pavir.8KG099600 Pavir.8KG100300 Pavir.8KG100400 Pavir.8KG101400 Pavir.8KG101900 Pavir.8KG102100 Pavir.8KG102400
Pavir.8KG102800 Pavir.8KG102900 Pavir.8KG103000 Pavir.8KG103200 Pavir.8KG103900 Pavir.8KG104500 Pavir.8KG104600 Pavir.8KG104700 Pavir.8KG104800 Pavir.8KG106200 Pavir.8KG106300 Pavir.8KG107200 Pavir.8KG107600 Pavir.8KG108100 Pavir.8KG109200 Pavir.8KG109300 Pavir.8KG110200 Pavir.8KG110300 Pavir.8KG111100 Pavir.8KG111600 Pavir.8KG112000 Pavir.8KG112600 Pavir.8KG114300 Pavir.8KG116200 Pavir.8KG116500
Pavir.8KG116800 Pavir.8KG117300 Pavir.8KG118900 Pavir.8KG120300 Pavir.8KG120800 Pavir.8KG121500 Pavir.8KG121900 Pavir.8KG124700 Pavir.8KG124800 Pavir.8KG126000 Pavir.8KG126800 Pavir.8KG127100 Pavir.8KG127200 Pavir.8KG128800 Pavir.8KG128900 Pavir.8KG129300 Pavir.8KG129700 Pavir.8KG130500 Pavir.8KG130800 Pavir.8KG131100 Pavir.8KG132600 Pavir.8KG132700 Pavir.8KG132800 Pavir.8KG134500 Pavir.8KG135000
Pavir.8KG136000 Pavir.8KG137500 Pavir.8KG138200 Pavir.8KG138800 Pavir.8KG139400 Pavir.8KG139700 Pavir.8KG140100 Pavir.8KG141100 Pavir.8KG141200 Pavir.8KG142800 Pavir.8KG143000 Pavir.8KG144100 Pavir.8KG145300 Pavir.8KG146000 Pavir.8KG146100 Pavir.8KG146200 Pavir.8KG146400 Pavir.8KG146500 Pavir.8KG147100 Pavir.8KG147600 Pavir.8KG147700 Pavir.8KG147800 Pavir.8KG148900 Pavir.8KG149400 Pavir.8KG150000
Pavir.8KG150500 Pavir.8KG154000 Pavir.8KG154100 Pavir.8KG155400 Pavir.8KG155800 Pavir.8KG156000 Pavir.8KG156100 Pavir.8KG156200 Pavir.8KG156800 Pavir.8KG157600 Pavir.8KG157900 Pavir.8KG158000 Pavir.8KG158100 Pavir.8KG158400 Pavir.8KG159200 Pavir.8KG159300 Pavir.8KG159400 Pavir.8KG159900 Pavir.8KG160200 Pavir.8KG163100 Pavir.8KG164500 Pavir.8KG165000 Pavir.8KG166100 Pavir.8KG167100 Pavir.8KG167200
Pavir.8KG167600 Pavir.8KG168600 Pavir.8KG169000 Pavir.8KG169100 Pavir.8KG169300 Pavir.8KG169400 Pavir.8KG169700 Pavir.8KG171700 Pavir.8KG172100 Pavir.8KG172400 Pavir.8KG174800 Pavir.8KG174900 Pavir.8KG177100 Pavir.8KG177300 Pavir.8KG177900 Pavir.8KG178500 Pavir.8KG178900 Pavir.8KG179000 Pavir.8KG180500 Pavir.8KG180600 Pavir.8KG180800 Pavir.8KG181000 Pavir.8KG181200 Pavir.8KG181800 Pavir.8KG181900
Pavir.8KG183000 Pavir.8KG184800 Pavir.8KG185200 Pavir.8KG185600 Pavir.8KG186600 Pavir.8KG186900 Pavir.8KG187600 Pavir.8KG188100 Pavir.8KG189700 Pavir.8KG189800 Pavir.8KG190700 Pavir.8KG191100 Pavir.8KG191300 Pavir.8KG192300 Pavir.8KG192600 Pavir.8KG192900 Pavir.8KG193000 Pavir.8KG193100 Pavir.8KG193200 Pavir.8KG194000 Pavir.8KG194700 Pavir.8KG195600 Pavir.8KG196400 Pavir.8KG197700 Pavir.8KG198000
Pavir.8KG198300 Pavir.8KG198500 Pavir.8KG199700 Pavir.8KG199800 Pavir.8KG200100 Pavir.8KG200500 Pavir.8KG200600 Pavir.8KG201100 Pavir.8KG201300 Pavir.8KG203300 Pavir.8KG203500 Pavir.8KG204100 Pavir.8KG204600 Pavir.8KG204700 Pavir.8KG205000 Pavir.8KG205300 Pavir.8KG205800 Pavir.8KG209000 Pavir.8KG210000 Pavir.8KG210400 Pavir.8KG210500 Pavir.8KG210900 Pavir.8KG211000 Pavir.8KG212500 Pavir.8KG213500
Pavir.8KG214800 Pavir.8KG215300 Pavir.8KG215400 Pavir.8KG216700 Pavir.8KG217500 Pavir.8KG217700 Pavir.8KG217800 Pavir.8KG217900 Pavir.8KG218200 Pavir.8KG218500 Pavir.8KG218600 Pavir.8KG218700 Pavir.8KG219100 Pavir.8KG220100 Pavir.8KG220200 Pavir.8KG220400 Pavir.8KG221100 Pavir.8KG221500 Pavir.8KG223700 Pavir.8KG225200 Pavir.8KG225800 Pavir.8KG226700 Pavir.8KG226800 Pavir.8KG227500 Pavir.8KG227700
Pavir.8KG227800 Pavir.8KG229100 Pavir.8KG229600 Pavir.8KG230000 Pavir.8KG230800 Pavir.8KG231100 Pavir.8KG231900 Pavir.8KG232000 Pavir.8KG232600 Pavir.8KG233200 Pavir.8KG233800 Pavir.8KG233900 Pavir.8KG235100 Pavir.8KG235500 Pavir.8KG235600 Pavir.8KG235900 Pavir.8KG236200 Pavir.8KG236300 Pavir.8KG237800 Pavir.8KG238900 Pavir.8KG240300 Pavir.8KG240600 Pavir.8KG240900 Pavir.8KG241100 Pavir.8KG241200
Pavir.8KG241600 Pavir.8KG241700 Pavir.8KG243200 Pavir.8KG245100 Pavir.8KG245600 Pavir.8KG246100 Pavir.8KG246300 Pavir.8KG247200 Pavir.8KG248700 Pavir.8KG249800 Pavir.8KG250000 Pavir.8KG250400 Pavir.8KG250500 Pavir.8KG251300 Pavir.8KG251400 Pavir.8KG252000 Pavir.8KG252700 Pavir.8KG252800 Pavir.8KG254400 Pavir.8KG254600 Pavir.8KG255300 Pavir.8KG255800 Pavir.8KG256100 Pavir.8KG256600 Pavir.8KG256800
Pavir.8KG257600 Pavir.8KG257900 Pavir.8KG258100 Pavir.8KG258300 Pavir.8KG259100 Pavir.8KG259600 Pavir.8KG259900 Pavir.8KG260300 Pavir.8KG260900 Pavir.8KG261300 Pavir.8KG262500 Pavir.8KG262700 Pavir.8KG262900 Pavir.8KG263000 Pavir.8KG263200 Pavir.8KG264100 Pavir.8KG264900 Pavir.8KG267600 Pavir.8KG268600 Pavir.8KG269400 Pavir.8KG269500 Pavir.8KG269700 Pavir.8KG269800 Pavir.8KG269900 Pavir.8KG270000
Pavir.8KG271100 Pavir.8KG271400 Pavir.8KG271500 Pavir.8KG272800 Pavir.8KG274500 Pavir.8KG274800 Pavir.8KG275400 Pavir.8KG275800 Pavir.8KG277800 Pavir.8KG278100 Pavir.8KG279400 Pavir.8KG279700 Pavir.8KG280100 Pavir.8KG280400 Pavir.8KG280500 Pavir.8KG280700 Pavir.8KG281400 Pavir.8KG281500 Pavir.8KG282600 Pavir.8KG283200 Pavir.8KG283900 Pavir.8KG284300 Pavir.8KG284400 Pavir.8KG284500 Pavir.8KG285000
Pavir.8KG285100 Pavir.8KG285200 Pavir.8KG287900 Pavir.8KG288000 Pavir.8KG288200 Pavir.8KG288600 Pavir.8KG289500 Pavir.8KG289700 Pavir.8KG289800 Pavir.8KG290000 Pavir.8KG291500 Pavir.8KG291800 Pavir.8KG294400 Pavir.8KG295600 Pavir.8KG296500 Pavir.8KG297500 Pavir.8KG298100 Pavir.8KG298300 Pavir.8KG299400 Pavir.8KG299500 Pavir.8KG299800 Pavir.8KG300100 Pavir.8KG300400 Pavir.8KG300600 Pavir.8KG300800
Pavir.8KG301800 Pavir.8KG302100 Pavir.8KG302800 Pavir.8KG304100 Pavir.8KG305400 Pavir.8KG305800 Pavir.8KG306300 Pavir.8KG307300 Pavir.8KG307400 Pavir.8KG308200 Pavir.8KG308400 Pavir.8KG308800 Pavir.8KG309500 Pavir.8KG310200 Pavir.8KG310500 Pavir.8KG311100 Pavir.8KG311500 Pavir.8KG311600 Pavir.8KG311800 Pavir.8KG311900 Pavir.8KG312000 Pavir.8KG312300 Pavir.8KG312600 Pavir.8KG312800 Pavir.8KG312900
Pavir.8KG313400 Pavir.8KG314000 Pavir.8KG314500 Pavir.8KG314900 Pavir.8KG315200 Pavir.8KG315600 Pavir.8KG316300 Pavir.8KG316400 Pavir.8KG317300 Pavir.8KG317800 Pavir.8KG318400 Pavir.8KG320000 Pavir.8KG320100 Pavir.8KG320900 Pavir.8KG321800 Pavir.8KG322500 Pavir.8KG323300 Pavir.8KG323600 Pavir.8KG324000 Pavir.8KG324500 Pavir.8KG325700 Pavir.8KG326100 Pavir.8KG326300 Pavir.8KG326400 Pavir.8KG327100
Pavir.8KG327600 Pavir.8KG329200 Pavir.8KG329900 Pavir.8KG330100 Pavir.8KG330600 Pavir.8KG331100 Pavir.8KG332500 Pavir.8KG332900 Pavir.8KG333500 Pavir.8KG333900 Pavir.8KG334100 Pavir.8KG334400 Pavir.8KG335400 Pavir.8KG336000 Pavir.8KG336100 Pavir.8KG336400 Pavir.8KG337300 Pavir.8KG337600 Pavir.8KG340200 Pavir.8KG340600 Pavir.8KG341200 Pavir.8KG341900 Pavir.8KG342200 Pavir.8KG343800 Pavir.8KG345100
Pavir.8KG347200 Pavir.8KG348600 Pavir.8KG350600 Pavir.8KG350700 Pavir.8KG351000 Pavir.8KG351200 Pavir.8KG351300 Pavir.8KG351400 Pavir.8KG352300 Pavir.8KG352600 Pavir.8KG353100 Pavir.8KG353300 Pavir.8KG353900 Pavir.8KG354200 Pavir.8KG354600 Pavir.8KG355400 Pavir.8KG355500 Pavir.8KG358100 Pavir.8KG358400 Pavir.8KG359100 Pavir.8KG359200 Pavir.8KG361300 Pavir.8KG362000 Pavir.8KG362100 Pavir.8KG362200
Pavir.8KG362600 Pavir.8KG363100 Pavir.8KG363400 Pavir.8KG363500 Pavir.8KG363800 Pavir.8KG364300 Pavir.8KG364600 Pavir.8KG364700 Pavir.8KG364800 Pavir.8KG365200 Pavir.8KG365400 Pavir.8KG365500 Pavir.8KG366100 Pavir.8KG366200 Pavir.8KG366900 Pavir.8KG367100 Pavir.8KG367500 Pavir.8KG367800 Pavir.8KG368100 Pavir.8KG368900 Pavir.8KG369000 Pavir.8KG369300 Pavir.8KG370300 Pavir.8KG371000 Pavir.8KG371100
Pavir.8KG371200 Pavir.8KG371800 Pavir.8KG373000 Pavir.8KG373200 Pavir.8KG373300 Pavir.8KG373500 Pavir.8KG375300 Pavir.8KG376400 Pavir.8KG376500 Pavir.8KG376600 Pavir.8KG376700 Pavir.8KG376900 Pavir.8KG377400 Pavir.8KG377600 Pavir.8KG377900 Pavir.8KG378300 Pavir.8KG378600 Pavir.8KG380100 Pavir.8KG380300 Pavir.8KG380500 Pavir.8KG380600 Pavir.8KG380800 Pavir.8KG381100 Pavir.8KG381200 Pavir.8KG381700
Pavir.8KG381900 Pavir.8KG382200 Pavir.8KG383100 Pavir.8KG384400 Pavir.8KG384800 Pavir.8KG385000 Pavir.8KG385300 Pavir.8KG385400 Pavir.8KG386400 Pavir.8KG386500 Pavir.8KG386700 Pavir.8KG386900 Pavir.8KG387100 Pavir.8KG387200 Pavir.8KG387600 Pavir.8KG388500 Pavir.8KG388900 Pavir.8KG389300 Pavir.8KG390000 Pavir.8KG390200 Pavir.8KG390900 Pavir.8KG391700 Pavir.8KG391800 Pavir.8KG392400 Pavir.8KG394600
Pavir.8KG395200 Pavir.8KG395600 Pavir.8KG395700 Pavir.8KG395800 Pavir.8KG395900 Pavir.8KG396300 Pavir.8KG396700 Pavir.8KG397000 Pavir.8KG397100 Pavir.8KG397800 Pavir.8KG399200 Pavir.8KG399700 Pavir.8KG399800 Pavir.8KG400100 Pavir.8NG000200 Pavir.8NG003100 Pavir.8NG003900 Pavir.8NG004100 Pavir.8NG004200 Pavir.8NG006200 Pavir.8NG006300 Pavir.8NG007000 Pavir.8NG007100 Pavir.8NG007300 Pavir.8NG008700
Pavir.8NG008900 Pavir.8NG009100 Pavir.8NG009600 Pavir.8NG009800 Pavir.8NG009900 Pavir.8NG010200 Pavir.8NG011100 Pavir.8NG011300 Pavir.8NG011500 Pavir.8NG012700 Pavir.8NG014700 Pavir.8NG014800 Pavir.8NG015200 Pavir.8NG016200 Pavir.8NG016400 Pavir.8NG016600 Pavir.8NG017700 Pavir.8NG017800 Pavir.8NG018800 Pavir.8NG019700 Pavir.8NG019900 Pavir.8NG020000 Pavir.8NG020100 Pavir.8NG020900 Pavir.8NG021300
Pavir.8NG021400 Pavir.8NG021500 Pavir.8NG021700 Pavir.8NG021800 Pavir.8NG022200 Pavir.8NG022500 Pavir.8NG023100 Pavir.8NG023300 Pavir.8NG023900 Pavir.8NG024700 Pavir.8NG025300 Pavir.8NG025400 Pavir.8NG025500 Pavir.8NG025700 Pavir.8NG025800 Pavir.8NG026200 Pavir.8NG026600 Pavir.8NG027500 Pavir.8NG027600 Pavir.8NG029600 Pavir.8NG030000 Pavir.8NG030300 Pavir.8NG032100 Pavir.8NG032800 Pavir.8NG033000

Regulon: Pavir.2KG115600 targets
